Target: Aip
Organism: Rattus norvegicus (translated from human by orthology)
Evidence: text mining, prediction, high-throughput screens or automatic expansion of pathway diagrams; not curated as such by hand
Identifier: Q5FWY5
Protein name: AH receptor-interacting protein

Text-mined or predicted regulation:
- Src (Proto-oncogene tyrosine-protein kinase Src) acts on Aip [NetworKIN; PMID 17570479]
- A6HB98 induces transcription of Aip [ExTRI; PMID 17329248, 18805402, 9447995]
- Esr1 induces transcription of Aip [ExTRI; PMID 21984905]
- Transcription factors without a cited paper, each regulates transcription of Aip: E2f4, Ets1, Fos, Foxa1, Gata3, Tfap2c [PAZAR, DoRothEA confidence D]; E2f6, Max, Yy1 [ENCODE-proximal]; Nfya, Nfyb [ReMap, DoRothEA confidence D]
- Phosphorylation at Tyr248 by Src [KEA; PMID 17570479]